L-tryptophan degradation via kynurenine pathway in Catharus ustulatus

Class: Amino-acid degradation. Proteins placed by automatic annotation (unreviewed entries).

Sub-pathway: L-kynurenine from L-tryptophan
Step 1 of 2: tryptophan 2,3-dioxygenase (EC 1.13.11.11). Genes: TDO2 (A0A8C3XZA4)
  L-tryptophan + O2 = N-formyl-L-kynurenine [RHEA:24536]
Step 2 of 2: arylformamidase (EC 3.5.1.9). Genes: AFMID (A0A8C3UPV8)
  N-formyl-L-kynurenine + H2O = L-kynurenine + formate + H(+) [RHEA:13009]
